Gut microbiome atlas model msp_0102: Phosphonate and phosphinate metabolism
Organism: unclassified Bacteroides (metagenomic species pangenome msp_0102)
6 reactions.
The model file names no subsystems; reactions are grouped by the subsystem or pathway that their identifiers have in BiGG, VMH, KEGG or MetaCyc, so a group may be only a fragment of its pathway.

reaction | equation | compartment | EC | gene rule | PMID
rxn00462: Phosphoenolpyruvate 2,3-phosphonomutase | Phosphoenolpyruvate => H+ + 3-Phosphonopyruvate | cytosol | 5.4.2.9 | - | -
rxn02845: 3-phosphonopyruvate carboxy-lyase | H+ + 3-Phosphonopyruvate => CO2 + Phosphonoacetaldehyde | cytosol | 4.1.1.82 | - | -
rxn00537: 2-Phosphonoacetaldehyde phosphonohydrolase | H2O + Phosphonoacetaldehyde => Phosphate + Acetaldehyde | cytosol | 3.11.1.1 | - | -
rxn02900: (2-Aminoethyl)phosphonate:pyruvate aminotransferase | Pyruvate + Ciliatine <=> L-Alanine + Phosphonoacetaldehyde | cytosol | 2.6.1.37 | - | -
rxn01885: CTP:choline-phosphate cytidylyltransferase | CTP + H+ + 2-Trimethylaminoethylphosphonate <=> PPi + CMP-2-trimethylaminoethylphosphonate | cytosol | 2.7.7.15 | - | -
rxn14043: acetyl-CoA:demethylphosphinothricin N-acetyltransferase | Acetyl-CoA + Demethylphosphinothricin <=> CoA + N-Adpt | cytosol | 2.3.1.-, 2.3.1.183 | - | -